A KEGG organism pathway
Organism: Allostella sp. ATCC 35155 (Prokaryotes > Bacteria > Alphaproteobacteria > Allostella)
Genes are placed on KEGG's reference pathway by orthology. The organism may not use every step.

Genes:
* STAQ_24830: single-stranded-DNA-specific exonuclease RecJ [K07462; EC 3.1.-.-]
* ssb (STAQ_33900): single-stranded DNA-binding protein [K03111]
* recF (STAQ_08850): DNA replication and repair protein RecF [K03629]
* recO (STAQ_19320): DNA repair protein RecO [K03584]
* recR (STAQ_47080): recombination protein RecR [K06187]
* recA (STAQ_21440): protein RecA [K03553]
* STAQ_01410: DNA polymerase I [K02335; EC 2.7.7.7]
* ruvA (STAQ_45020): Holliday junction ATP-dependent DNA helicase RuvA [K03550]
* ruvB (STAQ_45010): Holliday junction ATP-dependent DNA helicase RuvB [K03551; EC 5.6.2.4]
* ruvC (STAQ_45030): crossover junction endodeoxyribonuclease RuvC [K01159; EC 3.1.21.10]
* STAQ_29290: ATP-dependent DNA helicase RecG [K03655; EC 5.6.2.4]
* STAQ_24220: DNA-directed DNA polymerase [K02337; EC 2.7.7.7]
* STAQ_08860: DNA polymerase III subunit beta [K02338; EC 2.7.7.7]
* dnaX (STAQ_47100): DNA polymerase III subunit gamma/tau [K02343; EC 2.7.7.7]
* holA (STAQ_48520): DNA polymerase III subunit delta [K02340; EC 2.7.7.7]
* STAQ_23480: DNA polymerase III subunit delta' [K02341; EC 2.7.7.7]
* STAQ_48310: DNA polymerase III subunit epsilon [K02342; EC 2.7.7.7]
* STAQ_16940: DNA polymerase III subunit chi [K02339; EC 2.7.7.7]
* priA (STAQ_43150): primosomal protein N' [K04066; EC 5.6.2.4]

This pathway is Homologous recombination - Allostella sp. ATCC 35155.
KEGG pathway stel03440
Class: Genetic Information Processing > Replication and repair

Homologous recombination (HR) is essential for the accurate repair of DNA double-strand breaks (DSBs), potentially lethal lesions. HR takes place in the late S-G2 phase of the cell cycle and involves the generation of a single-stranded region of DNA, followed by strand invasion, formation of a Holliday junction, DNA synthesis using the intact strand as a template, branch migration and resolution. It is investigated that RecA/Rad51 family proteins play a central role. The breast cancer susceptibility protein Brca2 and the RecQ helicase BLM (Bloom syndrome mutated) are tumor suppressors that maintain genome integrity, at least in part, through HR.
